Secondary metabolism > terpenoids > mevalonate pathway > acetyl-CoA C-acyltransferase
Phyllostachys edulis, MapMan bin assignment (PLAZA 5.0)

Identifier: 9.1.1.1
Parent bin: Secondary metabolism > terpenoids > mevalonate pathway

Genes assigned to this bin (4):
PH02Gene13285, PH02Gene19660, PH02Gene24433, PH02Gene48866
